MapMan bin: Cytoskeleton organisation > microtubular network > Kinesin microtubule-based motor protein activities > motor protein (Kinesin-6)
Species: Aquilegia oxysepala
Database: MapMan bin assignment (PLAZA 5.0)
Identifier: 20.1.3.5
Parent bin: Cytoskeleton organisation > microtubular network > Kinesin microtubule-based motor protein activities

Genes assigned to this bin (1):
- Aqoxy5G01813
